Organism: Oncorhynchus mykiss. Proteins placed by automatic annotation (unreviewed entries).

Member: N-acylneuraminate cytidylyltransferase (EC 2.7.7.43). Genes: LOC110497426 (A0A060VXQ0), LOC110490643 (A0A8C7PFH3), LOC118942883 (A0A8C7PHL3), LOC118936248 (A0A8C7RUV7)
  an N-acylneuraminate + CTP = a CMP-N-acyl-beta-neuraminate + diphosphate [RHEA:11344]
Member: CMP-N-acetylneuraminate monooxygenase (EC 1.14.18.2). Genes: LOC110518324 (A0A8C7QJX0), ENSOMYG00000018412.2 (A0A8C7QKE6), ENSOMYG00000072870.1 (A0A8K9UKT0), LOC110500972 (A0A8K9UPC2), ENSOMYG00000061791.1 (A0A8K9V060)
  CMP-N-acetyl-beta-neuraminate + 2 Fe(II)-[cytochrome b5] + O2 + 2 H(+) = CMP-N-glycoloyl-beta-neuraminate + 2 Fe(III)-[cytochrome b5] + H2O [RHEA:16145]

Pathway: N-acetylneuraminate metabolism (amino-sugar metabolism) in Oncorhynchus mykiss.
